S-adenosyl-L-methionine biosynthesis in Mucilaginibacter ginkgonis

Class: Amino-acid biosynthesis. Proteins placed by automatic annotation (unreviewed entries).

Sub-pathway: S-adenosyl-L-methionine from L-methionine
Step 1 of 1: methionine adenosyltransferase (EC 2.5.1.6). Genes: metK (GO620_016085, A0A6I4HYX5)
  L-methionine + ATP + H2O = S-adenosyl-L-methionine + phosphate + diphosphate [RHEA:21080]
